UMP biosynthesis via de novo pathway in Bifidobacterium animalis subsp. lactis AD011

Class: Pyrimidine metabolism. Proteins placed by automatic annotation (unreviewed entries).

Sub-pathway: (S)-dihydroorotate from bicarbonate
Step 1 of 3: carbamoyl-phosphate synthase (glutamine-hydrolyzing) (EC 6.3.5.5); glutaminase (EC 3.5.1.2). Genes: carA (BLA_1153, B8DTW2)
  hydrogencarbonate + L-glutamine + 2 ATP + H2O = carbamoyl phosphate + L-glutamate + 2 ADP + phosphate + 2 H(+) [RHEA:18633]
  L-glutamine + H2O = L-glutamate + NH4(+) [RHEA:15889]
Step 2 of 3: aspartate carbamoyltransferase (EC 2.1.3.2). Genes: pyrB (BLA_1396, B8DUK2)
  carbamoyl phosphate + L-aspartate = N-carbamoyl-L-aspartate + phosphate + H(+) [RHEA:20013]

Sub-pathway: UMP from orotate
Step 2 of 2: orotidine-5'-phosphate decarboxylase (EC 4.1.1.23). Genes: pyrF (BLA_1155, B8DTW4), pyrF (BLA_1393, B8DUJ9)
  orotidine 5'-phosphate + H(+) = UMP + CO2 [RHEA:11596]

Not placed at a step:
Member. Genes: pyrD (BLA_1391, B8DUJ7)
  (S)-dihydroorotate + A = orotate + AH2 [RHEA:18073]
Other members. Genes: BLA_0559 (B8DWK7)
